Peptide metabolism in Eubacterium biforme DSM 3989
Subsystem of AGORA2 Eubacterium biforme DSM 3989, a genome-scale metabolic model of Eubacterium biforme DSM 3989, version 2.01. It holds 18 reactions and 5 genes.

1. Hydrolysis of L-alanyl-L-aspartate (ALAASP1c), EC 3.4.11.23
   L-alanyl-L-aspartate + H2O ⇌ L-alanine + L-aspartate  (cytosol)
   Genes: 518637.5.peg.164 or 518637.5.peg.180 or 518637.5.peg.2148 or 518637.5.peg.287 or 518637.5.peg.808

2. Hydrolysis of L-alanyl-L-glutamine (ALAGLN1c), EC 3.4.11.23
   L-alanyl-L-glutamine + H2O ⇌ L-alanine + L-glutamine  (cytosol)
   Genes: 518637.5.peg.164 or 518637.5.peg.180 or 518637.5.peg.2148 or 518637.5.peg.287 or 518637.5.peg.808

3. Hydrolysis of L-alanyl-L-glutamate (ALAGLU1c), EC 3.4.11.23
   L-alanyl-L-glutamate + H2O ⇌ L-alanine + L-glutamate  (cytosol)
   Genes: 518637.5.peg.164 or 518637.5.peg.180 or 518637.5.peg.2148 or 518637.5.peg.287 or 518637.5.peg.808

4. Hydrolysis of L-alanylglycine (ALAGLY1c), EC 3.4.11.23
   L-alanylglycine + H2O ⇌ L-alanine + Glycine  (cytosol)
   Genes: 518637.5.peg.164 or 518637.5.peg.180 or 518637.5.peg.2148 or 518637.5.peg.287 or 518637.5.peg.808

5. Hydrolysis of L-alanyl-L-histidine (ALAHIS1c), EC 3.4.11.23
   L-alanyl-L-histidine + H2O ⇌ L-alanine + L-histidine  (cytosol)
   Genes: 518637.5.peg.164 or 518637.5.peg.180 or 518637.5.peg.2148 or 518637.5.peg.287 or 518637.5.peg.808

6. Hydrolysis of L-alanyl-L-leucine (ALALEU1c), EC 3.4.11.23
   L-alanyl-L-leucine + H2O ⇌ L-alanine + L-leucine  (cytosol)
   Genes: 518637.5.peg.164 or 518637.5.peg.180 or 518637.5.peg.2148 or 518637.5.peg.287 or 518637.5.peg.808

7. Hydrolysis of L-alanyl-L-threonine (ALATHR1c), EC 3.4.11.23
   L-alanyl-L-threonine + H2O ⇌ L-alanine + L-threonine  (cytosol)
   Genes: 518637.5.peg.164 or 518637.5.peg.180 or 518637.5.peg.2148 or 518637.5.peg.287 or 518637.5.peg.808

8. Hydrolysis of L-methionyl-L-alanine (METALA1c), EC 3.4.11.23
   H2O + L-methionyl-L-alanine ⇌ L-alanine + L-methionine  (cytosol)
   Genes: 518637.5.peg.164 or 518637.5.peg.180 or 518637.5.peg.2148 or 518637.5.peg.287 or 518637.5.peg.808

9. Hydrolysis of Glycyl-L-methionine (GLYMET1c), EC 3.4.11.23
   Glycyl-L-methionine + H2O ⇌ Glycine + L-methionine  (cytosol)
   Genes: 518637.5.peg.164 or 518637.5.peg.180 or 518637.5.peg.2148 or 518637.5.peg.287 or 518637.5.peg.808

10. Hydrolysis of Glycyl-L-asparagine (GLYASN1c), EC 3.4.11.23
   Glycyl-L-asparagine + H2O ⇌ L-asparagine + Glycine  (cytosol)
   Genes: 518637.5.peg.164 or 518637.5.peg.180 or 518637.5.peg.2148 or 518637.5.peg.287 or 518637.5.peg.808

11. Hydrolysis of Glycyl-L-aspartate (GLYASP1c), EC 3.4.11.23
   Glycyl-L-aspartate + H2O ⇌ L-aspartate + Glycine  (cytosol)
   Genes: 518637.5.peg.164 or 518637.5.peg.180 or 518637.5.peg.2148 or 518637.5.peg.287 or 518637.5.peg.808

12. Hydrolysis of Glycyl-L-glutamine (GLYGLN1c), EC 3.4.11.23
   Glycyl-L-glutamine + H2O ⇌ L-glutamine + Glycine  (cytosol)
   Genes: 518637.5.peg.164 or 518637.5.peg.180 or 518637.5.peg.2148 or 518637.5.peg.287 or 518637.5.peg.808

13. Hydrolysis of Glycyl-L-glutamate (GLYGLU1c), EC 3.4.11.23
   Glycyl-L-glutamate + H2O ⇌ L-glutamate + Glycine  (cytosol)
   Genes: 518637.5.peg.164 or 518637.5.peg.180 or 518637.5.peg.2148 or 518637.5.peg.287 or 518637.5.peg.808

14. Hydrolysis of Glycylleucine (GLYLEUHYDROc), EC 3.4.11.2
   Glycylleucine + H2O ⇌ Glycine + L-leucine  (cytosol)
   Genes: 518637.5.peg.164 or 518637.5.peg.180 or 518637.5.peg.2148 or 518637.5.peg.287 or 518637.5.peg.808

15. Hydrolysis of Glycylphenylalanine (GLYPHEHYc), EC 3.4.11.2
   Glycylphenylalanine + H2O ⇌ Glycine + L-phenylalanine  (cytosol)
   Genes: 518637.5.peg.164 or 518637.5.peg.180 or 518637.5.peg.2148 or 518637.5.peg.287 or 518637.5.peg.808

16. Hydrolysis of Prolylglycine (GLYPROPRO1c), EC 3.4.13.18
   Glycylproline + H2O ⇌ Glycine + L-proline  (cytosol)
   Genes: 518637.5.peg.164 or 518637.5.peg.180 or 518637.5.peg.2148 or 518637.5.peg.287 or 518637.5.peg.808

17. Hydrolysis of Glycyl-L-tyrosine (GLYTYR1c), EC 3.4.11.23
   Glycyl-L-tyrosine + H2O ⇌ Glycine + L-tyrosine  (cytosol)
   Genes: 518637.5.peg.164 or 518637.5.peg.180 or 518637.5.peg.2148 or 518637.5.peg.287 or 518637.5.peg.808

18. Gly-Cys aminopeptidase (AMPTASEGC)
   Gly-Cys + H2O → L-cysteine + Glycine  (cytosol)
   Genes: 518637.5.peg.164 or 518637.5.peg.180 or 518637.5.peg.2148 or 518637.5.peg.287 or 518637.5.peg.808

Genes: 518637.5.peg.164, 518637.5.peg.180, 518637.5.peg.2148, 518637.5.peg.287, 518637.5.peg.808